# Secondary metabolism > betaines > glycinebetaine biosynthesis > choline monooxygenase

Organism: Calamus simplicifolius
Source: MapMan bin assignment (PLAZA 5.0)

Genes assigned to this bin (1):
- CALSI_Maker00029666

Identifier: 9.3.1.1
Parent bin: Secondary metabolism > betaines > glycinebetaine biosynthesis
